Organism: Zea mays
Source: MapMan bin assignment (PLAZA 5.0)

Genes assigned to this bin (2):
- LOC100216793 (uncharacterized LOC100216793)
- LOC100275072 (uncharacterized LOC100275072)

MapMan bin: Lipid metabolism > lipid trafficking > endoplasmic reticulum-plastid lipid transfer > lipid trafficking cofactor (TGD5)
Identifier: 5.8.2.4
Parent bin: Lipid metabolism > lipid trafficking > endoplasmic reticulum-plastid lipid transfer
